L-tryptophan degradation via kynurenine pathway in Streptomyces cyaneochromogenes

Class: Amino-acid degradation. Proteins placed by automatic annotation (unreviewed entries).

Sub-pathway: L-kynurenine from L-tryptophan
Step 1 of 2: tryptophan 2,3-dioxygenase (EC 1.13.11.11). Genes: kynA (EJ357_25300, A0A3Q9EUZ8)
  L-tryptophan + O2 = N-formyl-L-kynurenine [RHEA:24536]
